Organism: Frigidibacter albus. Proteins placed by automatic annotation (unreviewed entries).

Member: enoyl-[acyl-carrier-protein] reductase (NADH) (EC 1.3.1.9). Genes: fabI (GS660_05010, A0A6L8VDS9), fabI (GS660_12530, A0A6L8VHQ2), GS660_14150 (A0A6L8VJ35)
  a 2,3-saturated acyl-[ACP] + NAD(+) = a (2E)-enoyl-[ACP] + NADH + H(+) [RHEA:10240]
Member: beta-ketoacyl-[acyl-carrier-protein] synthase III (EC 2.3.1.180). Genes: fabH (GS660_12205, A0A6L8VJS7)
  malonyl-[ACP] + acetyl-CoA + H(+) = 3-oxobutanoyl-[ACP] + CO2 + CoA [RHEA:12080]
Member: 3-hydroxyacyl-[acyl-carrier-protein] dehydratase (EC 4.2.1.59). Genes: fabA (GS660_14140, A0A6L8VKB9)
  a (3R)-hydroxyacyl-[ACP] = a (2E)-enoyl-[ACP] + H2O [RHEA:13097]
Member: 3-oxoacyl-[acyl-carrier-protein] reductase (EC 1.1.1.100). Genes: fabG (GS660_04370, A0A6L8VDK0)
  a (3R)-hydroxyacyl-[ACP] + NADP(+) = a 3-oxoacyl-[ACP] + NADPH + H(+) [RHEA:17397]
Member: beta-ketoacyl-[acyl-carrier-protein] synthase I (EC 2.3.1.41); beta-ketoacyl-[acyl-carrier-protein] synthase II (EC 2.3.1.179). Genes: fabF (GS660_04355, A0A6L8VGG9)
  a fatty acyl-[ACP] + malonyl-[ACP] + H(+) = a 3-oxoacyl-[ACP] + holo-[ACP] + CO2 [RHEA:22836]
  (9Z)-hexadecenoyl-[ACP] + malonyl-[ACP] + H(+) = 3-oxo-(11Z)-octadecenoyl-[ACP] + holo-[ACP] + CO2 [RHEA:55040]
Other members. Genes: accB (GS660_03305, A0A6L8VD35), acpP (GS660_04365, A0A6L8VFG7)

Pathway: fatty acid biosynthesis (lipid metabolism) in Frigidibacter albus.
